L-threonine degradation via oxydo-reductase pathway in Zunongwangia mangrovi

Class: Amino-acid degradation. Proteins placed by automatic annotation (unreviewed entries).

Sub-pathway: glycine from L-threonine
Step 2 of 2: glycine C-acetyltransferase (EC 2.3.1.29). Genes: kbl (SAMN04487907_101384, A0A1I1DHU5)
  glycine + acetyl-CoA = (2S)-2-amino-3-oxobutanoate + CoA [RHEA:20736]
